Organism: Jeotgalibacillus soli. Proteins placed by automatic annotation (unreviewed entries).

Sub-pathway: menaquinol from 1,4-dihydroxy-2-naphthoate
Step 1 of 2: 1,4-dihydroxy-2-naphthoate polyprenyltransferase (EC 2.5.1.74). Genes: menA (KP78_37770, A0A0C2VIY6)
  an all-trans-polyprenyl diphosphate + 1,4-dihydroxy-2-naphthoate + H(+) = a 2-demethylmenaquinol + CO2 + diphosphate [RHEA:26478]
Step 2 of 2: demethylmenaquinone methyltransferase (EC 2.1.1.163). Genes: menG (KP78_31680, A0A0C2RR21)
  a 2-demethylmenaquinol + S-adenosyl-L-methionine = a menaquinol + S-adenosyl-L-homocysteine + H(+) [RHEA:42640]

Not placed at a step:
Member: o-succinylbenzoate synthase (EC 4.2.1.113). Genes: menC (KP78_37710, A0A0C2V4I9)
  (1R,6R)-6-hydroxy-2-succinyl-cyclohexa-2,4-diene-1-carboxylate = 2-succinylbenzoate + H2O [RHEA:10196]
Member: o-succinylbenzoate--CoA ligase (EC 6.2.1.26). Genes: menE (KP78_37720, A0A0C2VIY0)
  2-succinylbenzoate + ATP + CoA = 2-succinylbenzoyl-CoA + AMP + diphosphate [RHEA:17009]
Member: 2-succinyl-5-enolpyruvyl-6-hydroxy-3-cyclohexene-1-carboxylic-acid synthase (EC 2.2.1.9). Genes: menD (KP78_37750, A0A0C2VHI4)
  isochorismate + 2-oxoglutarate + H(+) = 5-enolpyruvoyl-6-hydroxy-2-succinyl-cyclohex-3-ene-1-carboxylate + CO2 [RHEA:25593]
Member: 2-succinyl-6-hydroxy-2,4-cyclohexadiene-1-carboxylate synthase (EC 4.2.99.20). Genes: menH (KP78_37740, A0A0C2R0W8)
  5-enolpyruvoyl-6-hydroxy-2-succinyl-cyclohex-3-ene-1-carboxylate = (1R,6R)-6-hydroxy-2-succinyl-cyclohexa-2,4-diene-1-carboxylate + pyruvate [RHEA:25597]
Member: 1,4-dihydroxy-2-naphthoyl-CoA synthase (EC 4.1.3.36). Genes: menB (KP78_37730, A0A0C2RQC9)
  2-succinylbenzoyl-CoA + H(+) = 1,4-dihydroxy-2-naphthoyl-CoA + H2O [RHEA:26562]

Pathway: menaquinone biosynthesis (quinol/quinone metabolism) in Jeotgalibacillus soli.
